Organism: Quercus lobata
Source: MapMan bin assignment (PLAZA 5.0)

Genes assigned to this bin (11):
- LOC115955900 (glucose-6-phosphate/phosphate translocator 1, chloroplastic-like)
- LOC115965723 (phosphoenolpyruvate/phosphate translocator 1, chloroplastic-like)
- LOC115976630 (phosphoenolpyruvate/phosphate translocator 2, chloroplastic-like)
- LOC115978968 (triose phosphate/phosphate translocator, chloroplastic-like)
- LOC115987991 (Nucleotide/sugar transporter family protein)
- LOC115988717 (glucose-6-phosphate/phosphate translocator 2, chloroplastic-like)
- LOC115989592 (triose phosphate/phosphate translocator, chloroplastic)
- LOC115991567 (triose phosphate/phosphate translocator TPT, chloroplastic-like)
- QL03p072152
- QL06p002300
- QL10p011085

MapMan bin: Solute transport > carrier-mediated transport > DMT superfamily > NST-TPT group > phosphometabolite transporter (TPT/PPT/GPT/XPT)
Identifier: 24.2.1.1.1
Parent bin: Solute transport > carrier-mediated transport > DMT superfamily > NST-TPT group
